Arginine and proline metabolism - Grus americana (Whooping crane)
KEGG pathway game00330
Organism: Grus americana (Whooping crane) (Eukaryotes > Animals > Birds > other Neoaves)
Projected from a reference pathway through KEGG orthologs, so not all of it need apply to this organism.
Only part of this genome's gene assignments is listed here.
Class: Metabolism > Amino acid metabolism

[Proline metabolism (module M00972, complete in this genome)]
1) L-Ornithine <=> L-Glutamate 5-semialdehyde. L-Ornithine + 2-Oxoglutarate <=> L-Glutamate 5-semialdehyde + L-Glutamate (R00667, EC 2.6.1.13). Catalysed by ornithine--oxo-acid transaminase: OAT (129208600).
2) L-Glutamate 5-semialdehyde <=> (S)-1-Pyrroline-5-carboxylate. L-Glutamate 5-semialdehyde <=> (S)-1-Pyrroline-5-carboxylate + H2O (R03314). Non-enzymatic.
3) (S)-1-Pyrroline-5-carboxylate <=> L-Proline. L-Proline + NAD+ <=> (S)-1-Pyrroline-5-carboxylate + NADH + H+ (R01248, EC 1.5.1.2). Catalysed by pyrroline-5-carboxylate reductase: PYCR1 (129214671). Alternatively: L-Proline + NADP+ <=> (S)-1-Pyrroline-5-carboxylate + NADPH + H+ (R01251, EC 1.5.1.2). Catalysed by pyrroline-5-carboxylate reductase: PYCR1.
4) L-Proline => (S)-1-Pyrroline-5-carboxylate. L-Proline + Quinone <=> (S)-1-Pyrroline-5-carboxylate + Hydroquinone (R01253, EC 1.5.5.2). Catalysed by proline dehydrogenase: PRODH (129213952).

[Creatine pathway (module M00047, complete in this genome)]
1) L-Arginine <=> Guanidinoacetate. L-Arginine + Glycine <=> L-Ornithine + Guanidinoacetate (R00565, EC 2.1.4.1). Catalysed by glycine amidinotransferase: GATM (129210553).
2) Guanidinoacetate => Creatine. S-Adenosyl-L-methionine + Guanidinoacetate <=> S-Adenosyl-L-homocysteine + Creatine (R01883, EC 2.1.1.2). Catalysed by guanidinoacetate N-methyltransferase: GAMT (129197377).
3) Creatine => Phosphocreatine. ATP + Creatine <=> ADP + Phosphocreatine (R01881, EC 2.7.3.2). Catalysed by creatine kinase: CKMT2 (129199790), CKB (129207084), CKMT1A (129210709).
4) Phosphocreatine => Creatinine. Phosphocreatine <=> Creatinine + Orthophosphate (R07420). Non-enzymatic.

[Proline biosynthesis, glutamate => proline (module M00015, complete in this genome)]
1) L-Glutamate => L-Glutamyl 5-phosphate. ATP + L-Glutamate <=> ADP + L-Glutamyl 5-phosphate (R00239, EC 2.7.2.11). Catalysed by delta-1-pyrroline-5-carboxylate synthetase: ALDH18A1 (129208939).
2) L-Glutamyl 5-phosphate => L-Glutamate 5-semialdehyde. L-Glutamate 5-semialdehyde + Orthophosphate + NADP+ <=> L-Glutamyl 5-phosphate + NADPH + H+ (R03313, EC 1.2.1.41). Catalysed by delta-1-pyrroline-5-carboxylate synthetase: ALDH18A1.
3) L-Glutamate 5-semialdehyde <=> (S)-1-Pyrroline-5-carboxylate. L-Glutamate 5-semialdehyde <=> (S)-1-Pyrroline-5-carboxylate + H2O (R03314). Non-enzymatic.
4) (S)-1-Pyrroline-5-carboxylate <=> L-Proline. Reaction R01251 (PYCR1), as in step 3 of module M00972.

[Polyamine biosynthesis, arginine => ornithine => putrescine (module M00134, complete in this genome)]
1) L-Arginine => L-Ornithine. L-Arginine + H2O <=> L-Ornithine + Urea (R00551, EC 3.5.3.1). Catalysed by arginase: ARG2 (129207653).
2) L-Ornithine => Putrescine. L-Ornithine <=> Putrescine + CO2 (R00670, EC 4.1.1.17). Catalysed by ornithine decarboxylase: ODC1 (129204863).

[GABA biosynthesis, eukaryotes, putrescine => GABA (module M00135, complete in this genome)]
1) Putrescine => N-Acetylputrescine. Reaction R01156.
2) N-Acetylputrescine => N4-Acetylaminobutanal. N-Acetylputrescine + H2O + Oxygen <=> N4-Acetylaminobutanal + Ammonia + Hydrogen peroxide (R04025, EC 1.4.3.4). Catalysed by monoamine oxidase: 129209666.
3) N4-Acetylaminobutanal => 4-Acetamidobutanoate. N4-Acetylaminobutanal + NAD+ + H2O <=> 4-Acetamidobutanoate + NADH + H+ (R05050, EC 1.2.1.3). Catalysed by aldehyde dehydrogenase family 9 member A1: ALDH9A1 (129209267); aldehyde dehydrogenase family 7 member A1: ALDH7A1 (129199522).
4) 4-Acetamidobutanoate => 4-Aminobutanoate. Reaction R01987.

[Further reactions]
L-Arginine => Agmatine. L-Arginine <=> Agmatine + CO2 (R00566, EC 4.1.1.19). Catalysed by arginine decarboxylase: AZIN2 (129195717).
S-Adenosyl-L-methionine => S-Adenosylmethioninamine. S-Adenosyl-L-methionine + H+ <=> S-Adenosylmethioninamine + CO2 (R00178, EC 4.1.1.50). Catalysed by S-adenosylmethionine decarboxylase: AMD1 (129204374).
L-Arginine => N(omega)-Hydroxyarginine. L-Arginine + Oxygen + NADPH + H+ <=> N(omega)-Hydroxyarginine + NADP+ + H2O (R00558, EC 1.14.13.39). Catalysed by nitric-oxide synthase, brain: NOS1 (129213855); nitric-oxide synthase, inducible: NOS2 (129214919); nitric-oxide synthase, endothelial: NOS3 (129203399).
N(omega)-Hydroxyarginine => Nitric oxide. NADPH + 2 N(omega)-Hydroxyarginine + 2 Oxygen + H+ <=> NADP+ + 2 Nitric oxide + 2 L-Citrulline + 2 H2O (R00111, EC 1.14.13.39). Catalysed by nitric-oxide synthase, brain: NOS1; nitric-oxide synthase, inducible: NOS2; nitric-oxide synthase, endothelial: NOS3.
4-Aminobutanoate => 4-Guanidinobutanoate. L-Arginine + 4-Aminobutanoate <=> L-Ornithine + 4-Guanidinobutanoate (R01989, EC 2.1.4.1). Catalysed by glycine amidinotransferase: GATM.
4-Aminobutanoate <=> Homocarnosine. ATP + L-Histidine + 4-Aminobutanoate <=> ADP + Orthophosphate + Homocarnosine (R01991, EC 6.3.2.11). Catalysed by carnosine synthase: CARNS1 (129207644).
4-Aminobutanoate => Homocarnosine. Homocarnosine + H2O <=> 4-Aminobutanoate + L-Histidine (R01992, EC 3.4.13.18, 3.4.13.20). Catalysed by beta-Ala-His dipeptidase: CNDP1 (129203582); cytosolic nonspecific dipeptidase: CNDP2 (129203237).
4-Aminobutyraldehyde => 4-Aminobutanoate. 4-Aminobutyraldehyde + NADP+ + H2O <=> 4-Aminobutanoate + NADPH + H+ (R01986, EC 1.2.1.3). Catalysed by aldehyde dehydrogenase family 9 member A1: ALDH9A1; aldehyde dehydrogenase family 7 member A1: ALDH7A1.
4-Aminobutyraldehyde => 4-Aminobutanoate. 4-Aminobutyraldehyde + NAD+ + H2O <=> 4-Aminobutanoate + NADH + H+ (R02549, EC 1.2.1.3). Catalysed by aldehyde dehydrogenase family 9 member A1: ALDH9A1; aldehyde dehydrogenase family 7 member A1: ALDH7A1.
Putrescine => N-Acetylputrescine. Acetyl-CoA + Putrescine <=> CoA + N-Acetylputrescine (R01154, EC 2.3.1.57). Catalysed by diamine N-acetyltransferase: SAT1 (129198918).
S-Adenosylmethioninamine + Spermidine => Spermine. S-Adenosylmethioninamine + Spermidine <=> 5'-Methylthioadenosine + Spermine (R02869, EC 2.5.1.22). Catalysed by spermine synthase: SMS (129212164).
L-Proline => Hydroxyproline. L-Proline + 2-Oxoglutarate + Oxygen <=> Hydroxyproline + Succinate + CO2 (R01252, EC 1.14.11.2). Catalysed by prolyl 4-hydroxylase: P4HA1 (129208545), P4HA3 (129209293), P4HA2 (129212867).
L-1-Pyrroline-3-hydroxy-5-carboxylate => Hydroxyproline. Hydroxyproline + NAD+ <=> L-1-Pyrroline-3-hydroxy-5-carboxylate + NADH + H+ (R03291, EC 1.5.1.2). Catalysed by pyrroline-5-carboxylate reductase: PYCR1.
L-1-Pyrroline-3-hydroxy-5-carboxylate => Hydroxyproline. Hydroxyproline + NADP+ <=> L-1-Pyrroline-3-hydroxy-5-carboxylate + NADPH + H+ (R03293, EC 1.5.1.2). Catalysed by pyrroline-5-carboxylate reductase: PYCR1.
L-erythro-4-Hydroxyglutamate => (4R)-4-Hydroxy-2-oxoglutarate. L-erythro-4-Hydroxyglutamate + 2-Oxoglutarate <=> (4R)-4-Hydroxy-2-oxoglutarate + L-Glutamate (R05052, EC 2.6.1.1). Catalysed by aspartate aminotransferase, cytoplasmic: GOT1 (129208819); aspartate aminotransferase, mitochondrial: GOT2 (129212230).
(4R)-4-Hydroxy-2-oxoglutarate => Glyoxylate + Pyruvate. (4R)-4-Hydroxy-2-oxoglutarate <=> Pyruvate + Glyoxylate (R00471, EC 4.1.3.16). Catalysed by 4-hydroxy-2-oxoglutarate aldolase: HOGA1 (129208621).
D-Proline => 1-Pyrroline-2-carboxylate. D-Proline + Oxygen <=> 1-Pyrroline-2-carboxylate + Hydrogen peroxide (R02894, EC 1.4.3.3). Catalysed by D-amino-acid oxidase: DAO (129213579).
trans-3-Hydroxy-L-proline => 1-Pyrroline-2-carboxylate. trans-3-Hydroxy-L-proline <=> 1-Pyrroline-2-carboxylate + H2O (R04374, EC 4.2.1.77). Catalysed by trans-L-3-hydroxyproline dehydratase: L3HYPDH (129207534).

[Modules complete in this genome]
Polyamine biosynthesis, arginine => ornithine => putrescine (M00134)
GABA biosynthesis, eukaryotes, putrescine => GABA (M00135)
Creatine pathway (M00047)
Proline biosynthesis, glutamate => proline (M00015)
Proline metabolism (M00972)
